Type II secretion/Type IV pili in Nitrosophilus alvini EPR55-1

Genome GCF_015100395.1 (Campylobacterota); 11 of 27 orthologous groups present.

- GspD, Type II/type III secretion systems/type IV pilus secretin GspD/PulD/PilQ/YscC/InvG/EscC/HrcC,GspD/ SctC family (COG1450): EPR_RS04590 (WP_200764097.1, 488 aa), EPR_RS08210 (WP_200762741.1, 517 aa)
- GspE, Type II secretion system/type IV pilus assembly ATPase GspE/PulE/PilB (COG2804): EPR_RS04570 (WP_234697179.1, 578 aa), EPR_RS08195 (WP_200762738.1, 554 aa)
- GspF, Type II secretion system/type IV pilus membrane platform protein GspF/PulF/PilC (COG1459): EPR_RS04565 (WP_200764093.1, 414 aa), EPR_RS08190 (WP_200762737.1, 406 aa)
- GspL, Type II secretion system/type IV pilus alignment protein GspL/PulL/PilM (COG4972): EPR_RS08225 (WP_200762744.1, 460 aa)
- GspM, Type II secretion system/type IV pilus alignment protein GspM/PulM/PilN (COG3166): EPR_RS07970 (WP_200762695.1, 402 aa)
- GspO, Type II secretion system/type IV prepilin peptidase GspO/PulO/PilD (COG1989): EPR_RS05820 (WP_200762311.1, 271 aa)
- GspO, Type II secretion system/type IV prepilin peptidase GspO/PulO/PilD (COG2165): EPR_RS02065 (WP_200763584.1, 299 aa), EPR_RS03240 (WP_200763849.1, 207 aa), EPR_RS09270 (WP_234697122.1, 202 aa)
- PilO, Type II secretion system/type IV pilus alignment protein PilO (COG3167): EPR_RS04600 (WP_200764099.1, 213 aa)
- PilE, Type IV pilus minor pilin/pseudopilin PilE (COG4968): EPR_RS02070 (WP_200763586.1, 225 aa)
- PilJ, PilJ domain of type IV pilus chemoreceptor PilJ (COG6004): EPR_RS03890 (WP_200763966.1, 452 aa)
- PilT, Type IV pilus retraction ATPase PilT/PilU (COG2805): EPR_RS06265 (WP_234697095.1, 355 aa), EPR_RS07460 (WP_200762604.1, 388 aa)
Not found in this genome: EpsS (COG6003), FimT (COG4970), GspC (COG3031), GspN (COG6001), GspS (COG6002), ComE (COG4796), PulJ (COG4795), FimV (COG3170), PilA (COG4969), PilF (COG3063), PilV (COG4967), PilW (COG4966), PilX (COG4726), PilY1 (COG3419), PilX2 (COG6006), PilY2 (COG6005)
